Pathway: Inositol phosphate metabolism - Vitreoscilla filiformis
KEGG pathway vff00562
Organism: Vitreoscilla filiformis (Prokaryotes > Bacteria > Betaproteobacteria > Vitreoscilla)
Projected from a reference pathway through KEGG orthologs, so not all of it need apply to this organism.
Class: Metabolism > Carbohydrate metabolism

[Reactions]
1D-myo-Inositol 3-phosphate => myo-Inositol. 1D-myo-Inositol 3-phosphate + H2O <=> myo-Inositol + Orthophosphate (R01187, EC 3.1.3.25). Catalysed by myo-inositol-1(or 4)-monophosphatase: VITFI_CDS2353.
Inositol 1-phosphate => myo-Inositol. Inositol 1-phosphate + H2O <=> myo-Inositol + Orthophosphate (R01185, EC 3.1.3.25). Catalysed by myo-inositol-1(or 4)-monophosphatase: VITFI_CDS2353.
3-Oxopropanoate => Acetyl-CoA. 3-Oxopropanoate + CoA + NAD+ <=> Acetyl-CoA + CO2 + NADH + H+ (R00705, EC 1.2.1.18, 1.2.1.27). Catalysed by malonate-semialdehyde dehydrogenase (acetylating) / methylmalonate-semialdehyde dehydrogenase: VITFI_CDS0822.
3-Oxopropanoate => Acetyl-CoA. 3-Oxopropanoate + CoA + NADP+ <=> Acetyl-CoA + CO2 + NADPH + H+ (R00706, EC 1.2.1.18). Catalysed by malonate-semialdehyde dehydrogenase (acetylating) / methylmalonate-semialdehyde dehydrogenase: VITFI_CDS0822.
Glycerone phosphate => D-Glyceraldehyde 3-phosphate. D-Glyceraldehyde 3-phosphate <=> Glycerone phosphate (R01015, EC 5.3.1.1). Catalysed by triosephosphate isomerase (TIM): VITFI_CDS1949.
myo-Inositol 4-phosphate => myo-Inositol. myo-Inositol 4-phosphate + H2O <=> myo-Inositol + Orthophosphate (R01186, EC 3.1.3.25). Catalysed by myo-inositol-1(or 4)-monophosphatase: VITFI_CDS2353.
